Chromatin organisation > post-translational histone modification > histone lysine methylation > AOD group histone demethylase activities > lysine-specific demethylase (LDL3)
Anthoceros agrestis, MapMan bin assignment (PLAZA 5.0)

Identifier: 12.3.3.7.2
Parent bin: Chromatin organisation > post-translational histone modification > histone lysine methylation > AOD group histone demethylase activities

Genes assigned to this bin (1):
- AagrBONN_evm.TU.Sc2ySwM_228.3665
